RNA processing > RNA surveillance > mRNA deadenylation-dependent decay > mRNA deadenylation > CCR4-NOT complex > deadenylase component CAF1
Tarenaya hassleriana, MapMan bin assignment (PLAZA 5.0)

Identifier: 16.4.2.1.2.2
Parent bin: RNA processing > RNA surveillance > mRNA deadenylation-dependent decay > mRNA deadenylation > CCR4-NOT complex

Genes assigned to this bin (3):
- THA.LOC104799560
- THA.LOC104803473
- THA.LOC104810931
